Bacterial chemotaxis - Cytobacillus gottheilii
KEGG pathway cgot02030
Organism: Cytobacillus gottheilii (Prokaryotes > Bacteria > Bacilli > Cytobacillus)
Derived from the reference map by orthology, which does not show that the pathway is active here.
Only part of this genome's gene assignments is listed here.
Class: Cellular Processes > Cell motility

Chemotaxis is the process by which cells sense chemical gradients in their environment and then move towards more favorable conditions. In chemotaxis, events at the receptors control autophosphorylation of the CheA histidine kinase, and the phosphohistidine is the substrate for the response regulator CheY, which catalyzes the transfer of the phosphoryl group to a conserved aspartate. The resulting CheY-P can interact with the switch mechanism in the motor. This interaction causes a change in behavior, such as in direction or speed of rotation of flagella.

## Interactions and regulation (reference wiring, genes placed by orthology)
Key: -> activation, -| inhibition, => induced expression, =| repressed expression, --- binding, -+- dissociation, ..> indirect effect, -/- lost interaction, ... state change.
J1899_03495 [cheA]/J1899_09775 [cheA] -> J1899_09770 [cheB] (phosphorylation)
J1899_09770 [cheB] -> J1899_19720 [mcp] (demethylation, inhibition)
J1899_19720 [mcp] -> J1899_03495 [cheA]/J1899_09775 [cheA]
J1899_09790 [cheD] -> J1899_19720 [mcp]
J1899_03500 [cheR]/J1899_14165 [cheR] -> J1899_19720 [mcp] (methylation, inhibition)
the complex of fliY + fliM + fliG ..> the complex of motA/motP + motB
D-Ribose -> J1899_03315 [rbsB]

## Genes
J1899_03500: protein-glutamate O-methyltransferase CheR [K00575; EC 2.1.1.80]
J1899_14165: protein-glutamate O-methyltransferase CheR [K00575; EC 2.1.1.80]
fliG (J1899_09660): flagellar motor switch protein FliG [K02410]
fliM (J1899_09715): flagellar motor switch protein FliM [K02416]
fliY (J1899_09720): flagellar motor switch protein FliN [K02417]
motA (J1899_04155): chemotaxis protein MotA [K02556]
motP (J1899_17120): chemotaxis protein MotA [K02556]
motB (J1899_04160): chemotaxis protein MotB [K02557]
motB (J1899_17115): chemotaxis protein MotB [K02557]
J1899_19720: methyl-accepting chemotaxis protein [K03406]
J1899_03495: response regulator [K03407; EC 2.7.13.3]
J1899_09775: chemotaxis protein CheA [K03407; EC 2.7.13.3]
J1899_09790: chemotaxis protein CheD [K03411; EC 3.5.1.44]
J1899_09770: chemotaxis response regulator protein-glutamate methylesterase [K03412; EC 3.1.1.61, 3.5.1.44]
J1899_03315: sugar ABC transporter substrate-binding protein [K10439]
